One subsystem of EMBL GEMs Nocardioides dokdonensis FR1436, a genome-scale metabolic model of Nocardioides dokdonensis FR1436: 73 reactions and 67 genes.
The model file names no subsystems; reactions are grouped by the subsystem or pathway that their identifiers have in BiGG, VMH, KEGG or MetaCyc, so a group may be only a fragment of its pathway.

reaction | equation | compartment | EC | gene rule | PMID
S-Propane-1,2-diol facilitated transport | (S)-Propane-1,2-diol [extracellular space] ⇌ (S)-Propane-1,2-diol [cytosol] | several | - | WP_084527543.1 | -
Lacaldehyde reductase (S-propane-1,2-diol forming) | H+ + L-Lactaldehyde + NADH ⇌ (S)-Propane-1,2-diol + NAD+ | cytosol | 1.1.1.77 | - | -
3-hydroxycinnamate hydroxylase | 3-hydroxycinnamic acid + H+ + NADH + O2 → 2,3-dihydroxicinnamic acid + H2O + NAD+ | cytosol | 1.14.13.127 | WP_068110870.1 | -
2,3-dihydroxycinnamate 1,2-dioxygenase | 2,3-dihydroxicinnamic acid + O2 → H+ + 2-hydroxy-6-ketononatrienedioate | cytosol | 1.13.11.16 | - | -
2-hydroxy-6-ketononotrienedioate hydrolase | H2O + 2-hydroxy-6-ketononatrienedioate → Fumarate + H+ + 2-Oxopent-4-enoate | cytosol | 3.7.1.14 | WP_084528195.1 | -
2-oxopent-4-enoate hydratase | H2O + 2-Oxopent-4-enoate → 4-Hydroxy-2-oxopentanoate | cytosol | 4.2.1.80 | WP_084527059.1 | -
4-hydroxy-2-oxopentanoate aldolase | 4-Hydroxy-2-oxopentanoate → Acetaldehyde + Pyruvate | cytosol | 4.1.3.39 | WP_068106134.1 or WP_068112431.1 | -
Aldehyde dehydrogenase (acetaldehyde, NAD) | Acetaldehyde + H2O + NAD+ → Acetate + 2 H+ + NADH | cytosol | 1.2.1.5 | WP_068105561.1 or WP_068108533.1 or WP_068114121.1 | -
3-(3-hydroxy-phenyl)propionate hydroxylase | 3-(3-hydroxy-phenyl)propionate + H+ + NADH + O2 → 3-(2,3-Dihydroxyphenyl)propanoate + H2O + NAD+ | cytosol | 1.14.13.127 | WP_068110870.1 | -
2,3-dihydroxypheylpropionate 1,2-dioxygenase | 3-(2,3-Dihydroxyphenyl)propanoate + O2 → H+ + 2-Hydroxy-6-oxonona-2,4-diene-1,9-dioate | cytosol | 1.13.11.16 | - | -
2-hydroxy-6-ketonona-2,4-dienedioic acid hydrolase | H2O + 2-Hydroxy-6-oxonona-2,4-diene-1,9-dioate → H+ + 2-Oxopent-4-enoate + Succinate | cytosol | 3.7.1.14 | WP_084528195.1 | -
Propanoyl-CoA: succinate CoA-transferase | Propanoyl-CoA + Succinate → Propionate (n-C3:0) + Succinyl-CoA | cytosol | 2.8.3.1 | WP_068108863.1 | -
Methylmalonyl-CoA mutase | Succinyl-CoA → (S)-Methylmalonyl-CoA | cytosol | - | WP_068113452.1 | -
Methylmalonyl-CoA decarboxylase | H+ + (S)-Methylmalonyl-CoA → CO2 + Propanoyl-CoA | cytosol | 4.1.1.9 | - | -
Pyruvate synthase | 2-Oxobutanoate + CoA + Ferredoxin (oxidized form 4:2) ⇌ CO2 + H+ + Propanoyl-CoA + Ferredoxin (reduced form 4:2) | cytosol | - | - | -
Butyraldehyde:ferredoxin oxidoreductase | Butanal + H2O + Ferredoxin (oxidized form 4:2) ⇌ Butyrate (n-C4:0) + 3 H+ + Ferredoxin (reduced form 4:2) | cytosol | - | - | -
3-methyl-2-oxopentanoate dehydrogenase (ferredoxin) | (S)-3-Methyl-2-oxopentanoate + CoA + Ferredoxin (oxidized form 4:2) ⇌ CO2 + H+ + 2-Methylbutanoyl-CoA + Ferredoxin (reduced form 4:2) | cytosol | - | - | -
Methylmalonyl-CoA epimerase | (R)-Methylmalonyl-CoA ⇌ (S)-Methylmalonyl-CoA | cytosol | 5.1.99.1 | WP_068107257.1 or WP_068115344.1 | -
Methylmalonyl-CoA mutase | Succinyl-CoA → (R)-Methylmalonyl-CoA | cytosol | 5.4.99.2 | WP_068113452.1 or (WP_068105366.1 and WP_068105368.1) | -
Alcohol dehydrogenase (methanol) | Methanol + NAD+ ⇌ Formaldehyde + H+ + NADH | cytosol | 1.1.1.244 | WP_068106507.1 or WP_068112199.1 | -
Alcohol dehydrogenase (glycerol) | D-Glyceraldehyde + H+ + NADH ⇌ Glycerol + NAD+ | cytosol | 1.1.1.72 | WP_068106363.1 or WP_068106507.1 | -
Glycerol kinase | ATP + Glycerol → ADP + Glycerol 3-phosphate + H+ | cytosol | 2.7.1.30 | WP_068110231.1 or WP_068110539.1 | -
Alcohol dehydrogenase (butanol) | NAD+ + Butanol ⇌ Butanal + H+ + NADH | cytosol | 1.1.1, 1.1.1.- | WP_068106507.1 | -
Aldehyde dehydrogenase (butanal, NAD) | Butanal + H2O + NAD+ → Butyrate (n-C4:0) + 2 H+ + NADH | cytosol | - | WP_068114121.1 | -
Aldehyde dehydrogenase (phenylacetaldehyde, NAD) | H2O + NAD+ + Phenylacetaldehyde ⇌ 2 H+ + NADH + Phenylacetic acid | cytosol | 1.2.1.5 | WP_068105561.1 | -
Phenylacetate-CoA ligase | ATP + CoA + Phenylacetic acid → AMP + Phenylacetyl-CoA + Diphosphate | cytosol | 6.2.1.30 | WP_068107325.1 | -
Ring 1,2-phenylacetyl-CoA epoxidase (NADPH) | H+ + NADPH + O2 + Phenylacetyl-CoA → H2O + NADP+ + Ring 1,2-epoxyphenylacetyl-CoA | cytosol | - | WP_068108042.1 and WP_068108044.1 and WP_068108045.1 and WP_068108048.1 and WP_068108050.1 | -
Ring 1,2-epoxyphenylacetyl-CoA isomerase (oxepin-CoA forming) | Ring 1,2-epoxyphenylacetyl-CoA ⇌ 2-oxepin-2(3H)-ylideneacetyl-CoA | cytosol | - | WP_068109313.1 | -
Oxepin-CoA hydrolase/ 3-oxo-5,6-dehydrosuberyl-CoA semialdehyde dehydrogenase (NADP+) | 2-oxepin-2(3H)-ylideneacetyl-CoA + 2 H2O + NADP+ → 3-oxo-5,6-dehydrosuberyl-CoA + 2 H+ + NADPH | cytosol | - | - | -
3-oxo-5,6-dehydrosuberyl-CoA thiolase | 3-oxo-5,6-dehydrosuberyl-CoA + CoA → 2,3-dehydroadipyl-CoA + Acetyl-CoA | cytosol | 2.3.1.223 | WP_068109313.1 and WP_068112582.1 | -
2,3-dehydroadipyl-CoA hydratase | 2,3-dehydroadipyl-CoA + H2O ⇌ (3S)-3-Hydroxyadipyl-CoA | cytosol | 4.2.1.17 | WP_068112391.1 or WP_068112585.1 | -
3-hydroxyadipyl-CoA dehydrogenase (NAD+) | (3S)-3-Hydroxyadipyl-CoA + NAD+ ⇌ H+ + NADH + 3-Oxoadipyl-CoA | cytosol | 1.1.1.35 | - | -
Allantoate amidohydrolase | Allantoate + 2 H+ + 2 H2O → CO2 + 2 Ammonium + (-)-Ureidoglycolate | cytosol | 3.5.3.9 | WP_068114384.1 | -
N-acetyl-D-mannosamine kinase | N-Acetyl-D-mannosamine + ATP → N-Acetyl-D-mannosamine 6-phosphate + ADP + H+ | cytosol | 2.7.1.60 | - | -
N-acetylmannosamine 6-phosphate epimerase | N-Acetyl-D-mannosamine 6-phosphate ⇌ N-Acetyl-D-glucosamine 6-phosphate | cytosol | 5.1.3.9 | - | -
L-arabinose isomerase | L-Arabinose ⇌ L-Ribulose | cytosol | 5.3.1.4 | - | -
L-ribulokinase (L-ribulose) | ATP + L-Ribulose → ADP + H+ + L-Ribulose 5-phosphate | cytosol | 2.7.1.16 | - | -
L-ribulose-phosphate 4-epimerase | L-Ribulose 5-phosphate ⇌ D-Xylulose 5-phosphate | cytosol | 5.1.3.4 | WP_068106346.1 | -
Arginine deiminase | L-Arginine + H2O → L-Citrulline + Ammonium | cytosol | 3.5.3.6 | WP_068107664.1 or WP_068111184.1 | -
6-phospho-beta-glucosidase | H2O + 6pgg c → D-Glucose 6-phosphate + D-Glucose | cytosol | - | WP_068110803.1 | -
Phosphoglucomutase | D-Glucose 1-phosphate ⇌ D-Glucose 6-phosphate | cytosol | 5.4.2.5 | WP_068107061.1 or WP_068108151.1 | -
Alpha,alpha-trehalose-phosphate synthase (UDP-forming) | D-Glucose 6-phosphate + UDPglucose → H+ + Alpha,alpha'-Trehalose 6-phosphate + UDP | cytosol | 2.4.1.15 | WP_068106076.1 | -
Trehalose-6-phosphate hydrolase | H2O + Alpha,alpha'-Trehalose 6-phosphate → D-Glucose 6-phosphate + D-Glucose | cytosol | 3.2.1.93 | WP_068113364.1 | -
Deoxyribokinase | ATP + Deoxyribose → 2-Deoxy-D-ribose 5-phosphate + ADP + H+ | cytosol | 2.7.1.15 | WP_068114220.1 | -
Deoxyribose-phosphate aldolase | 2-Deoxy-D-ribose 5-phosphate → Acetaldehyde + Glyceraldehyde 3-phosphate | cytosol | 4.1.2.4 | WP_068105336.1 | -
D(-)-tartrate dehydratase | D-tartrate → H2O + Oxaloacetate | cytosol | 4.2.1.81 | WP_068108970.1 | -
Formyl-CoA Transferase | Formyl-CoA + Oxalate ⇌ Formate + Oxalyl-CoA | cytosol | 2.8.3.16 | WP_068109130.1 | -
Fructose-1-phosphate kinase | ATP + D-Fructose 1-phosphate → ADP + D-Fructose 1,6-bisphosphate + H+ | cytosol | 2.7.1.56 | WP_068113773.1 | -
A-galactosidase (melibiose) | H2O + Melibiose → D-Galactose + D-Glucose | cytosol | 3.2.1.22 | WP_068108553.1 | -
Galactokinase | ATP + D-Galactose ⇌ ADP + Alpha-D-Galactose 1-phosphate + H+ | cytosol | 2.7.1.6 | WP_068105059.1 or WP_068112157.1 | -
Glycolate oxidase | Glycolate + Ubiquinone-8 → Glyoxylate + Ubiquinol-8 | cytosol | - | WP_068113327.1 | -
Glycolate oxidase | Glycolate + Menaquinone 8 → Glyoxylate + Menaquinol 8 | cytosol | - | WP_068113327.1 | -
Glycolate oxidase | 2-Demethylmenaquinone 8 + Glycolate → 2-Demethylmenaquinol 8 + Glyoxylate | cytosol | - | WP_068113327.1 | -
Gluconokinase | ATP + D-Gluconate → 6-Phospho-D-gluconate + ADP + H+ | cytosol | 2.7.1.12 | WP_068115296.1 | -
Hexokinase (D-fructose:ATP) | ATP + D-Fructose → ADP + D-Fructose 6-phosphate + H+ | cytosol | 2.7.1.4 | WP_084527958.1 | -
Mannose-6-phosphate isomerase | D-Mannose 6-phosphate ⇌ D-Fructose 6-phosphate | cytosol | 5.3.1.8 | WP_068108061.1 or WP_068108338.1 | -
Hydroxypyruvate reductase (NADH) | H+ + Hydroxypyruvate + NADH → (R)-Glycerate + NAD+ | cytosol | 1.1.1.81 | WP_068108449.1 | -
L-idonate 5-dehydrogenase | 5-Dehydro-D-gluconate + H+ + NADH ⇌ L-Idonate + NAD+ | cytosol | 1.1.1.366 | WP_068112978.1 | -
L-indonate 5-dehydrogenase (NADP) | 5-Dehydro-D-gluconate + H+ + NADPH → L-Idonate + NADP+ | cytosol | 1.1.1.264 | WP_068112978.1 | -
Ketoinositol reductase | Myo-Inositol + NADP+ ⇌ H+ + NADPH + 2-Inosose | cytosol | - | WP_068106072.1 | -
Lactaldehyde dehydrogenase | H2O + L-Lactaldehyde + NAD+ → 2 H+ + L-Lactate + NADH | cytosol | 1.2.1.22 | WP_068106363.1 or WP_068114121.1 | -
Malate decarboxylating oxidoreductase (decarboxylating) | D-Malate + NAD+ → CO2 + NADH + Pyruvate | cytosol | 1.1.1.83 | WP_068107734.1 | -
Maltodextrin glucosidase (maltoheptaose) | H2O + Maltoheptaose → D-Glucose + Maltohexaose | cytosol | 3.2.1.20 | WP_068108553.1 | -
Maltodextrin glucosidase (maltohexaose) | H2O + Maltohexaose → D-Glucose + Maltopentaose | cytosol | 3.2.1.20 | WP_068108553.1 | -
Maltodextrin glucosidase (maltopentaose) | H2O + Maltopentaose → D-Glucose + Maltotetraose | cytosol | 3.2.1.74 | WP_068108553.1 | -
Maltodextrin glucosidase (maltotetraose) | H2O + Maltotetraose → D-Glucose + Maltotriose | cytosol | - | WP_068108553.1 | -
Maltodextrin glucosidase (maltotriose) | H2O + Maltotriose → D-Glucose + Maltose | cytosol | 3.2.1.20 | WP_068108553.1 | -
Maltose trehalose isomerase | Trehalose ⇌ Maltose | cytosol | 5.4.99.16 | WP_068113367.1 or WP_084528227.1 | -
Phosphomannomutase | D-Mannose 1-phosphate ⇌ D-Mannose 6-phosphate | cytosol | 5.4.2.8 | WP_068105180.1 or WP_068105332.1 or WP_068108784.1 | -
Mannose 6-phosphate phosphatase | H2O + D-Mannose 6-phosphate → D-Mannose + Phosphate | cytosol | - | WP_084527682.1 | -
Hexokinase (D-mannose:ATP) | ATP + D-Mannose → ADP + H+ + D-Mannose 6-phosphate | cytosol | 2.7.1.7 | - | -
Ribokinase | ATP + D-Ribose → ADP + H+ + Alpha-D-Ribose 5-phosphate | cytosol | 2.7.1.15 | WP_068114220.1 | -
UDPglucose 4-epimerase | UDPglucose ⇌ UDPgalactose | cytosol | 5.1.3.2 | WP_068106764.1 or WP_068108294.1 or WP_068108332.1 or WP_068110751.1 or WP_068111100.1 | -

Genes: WP_084527543.1, WP_068110870.1, WP_068106507.1, WP_068112199.1, WP_068106363.1, WP_068105561.1, WP_068108533.1, WP_068114121.1, WP_068114384.1, WP_068107664.1, WP_068111184.1, WP_068110803.1, WP_068112391.1, WP_068112585.1, WP_068114220.1, WP_068105336.1, WP_068108970.1, WP_068109130.1, WP_068113773.1, WP_068105059.1, WP_068112157.1, WP_068108553.1, WP_068113327.1, WP_068110231.1, WP_068110539.1, WP_068115296.1, WP_084527958.1, WP_084528195.1, WP_068106134.1, WP_068112431.1, WP_068108449.1, WP_068112978.1, WP_068106072.1, WP_068107734.1, WP_068108061.1, WP_068108338.1, WP_068107257.1, WP_068115344.1, WP_068113452.1, WP_068105366.1, WP_068105368.1, WP_084527682.1, WP_068113367.1, WP_084528227.1, WP_084527059.1, WP_068109313.1, WP_068112582.1, WP_068108042.1, WP_068108044.1, WP_068108045.1, WP_068108048.1, WP_068108050.1, WP_068107325.1, WP_068107061.1, WP_068108151.1, WP_068105180.1, WP_068105332.1, WP_068108784.1, WP_068108863.1, WP_068106346.1, WP_068113364.1, WP_068106076.1, WP_068106764.1, WP_068108294.1, WP_068108332.1, WP_068110751.1, WP_068111100.1

Subsystem: Alternate Carbon Metabolism